AGORA2 Bacillus subtilis subsp spizizenii ATCC 6633: Tryptophan metabolism
Organism: Bacillus subtilis subsp spizizenii ATCC 6633
9 reactions and 14 genes.

reaction | equation | compartment | EC | gene rule | PMID
Acetyl Coenzyme A C-Acetyltransferase | 2 Acetyl-CoA <-> Acetoacetyl-CoA + CoA | cytosol | 2.3.1.9 | BSU6633_RS00440 or (BSU6633_RS05160 or BSU6633_RS08765) or (BSU6633_RS08765 or BSU6633_RS05160) | -
anthranilate synthase | chorismate + L-glutamine -> anthranilate + L-glutamate + H+ + Pyruvate | cytosol | 4.1.3.27 | 703612.3.3557_1.peg | -
anthranilate phosphoribosyltransferase | anthranilate + 5-Phospho-alpha-D-ribose 1-diphosphate -> Diphosphate + N-(5-Phospho-D-ribosyl)anthranilate | cytosol | 2.4.2.18 | 703612.3.2308_5.peg or 703612.3.3558_5.peg | -
phosphoribosylanthranilate isomerase | N-(5-Phospho-D-ribosyl)anthranilate <-> 1-(2-Carboxyphenylamino)-1-deoxy-D-ribulose 5-phosphate | cytosol | 5.3.1.24 | 703612.3.3560_6.peg | -
indole-3-glycerol-phosphate synthase | 1-(2-Carboxyphenylamino)-1-deoxy-D-ribulose 5-phosphate + H+ -> C-(3-Indolyl)-glycerol 3-phosphate + CO2 + H2O | cytosol | 4.1.1.48 | 703612.3.3559_9.peg | -
tryptophan synthase (indoleglycerol phosphate) | C-(3-Indolyl)-glycerol 3-phosphate + L-serine -> Glyceraldehyde 3-phosphate + H2O + L-tryptophan | cytosol | 4.2.1.20 | 703612.3.3561_11.peg or 703612.3.3562_10.peg | -
(1S,2R)-1-C-(indol-3-yl)glycerol 3-phosphate | C-(3-Indolyl)-glycerol 3-phosphate <-> Glyceraldehyde 3-phosphate + Indole | cytosol | 4.2.1.20 | BSU6633_RS02530 and BSU6633_RS02525 | -
tryptophan synthase (indole) | Indole + L-serine -> H2O + L-tryptophan | cytosol | 4.2.1.122, 4.2.1.20 | BSU6633_RS02525 and BSU6633_RS02530 | -
anthranilate synthase 2 | chorismate + Ammonium -> anthranilate + H2O + H+ + Pyruvate | cytosol | 4.1.3.27 | BSU6633_RS02550 and BSU6633_RS19200 | -